# Acox1
Organism: Rattus norvegicus (translated from human by orthology)
Evidence: text mining, prediction, high-throughput screens or automatic expansion of pathway diagrams; not curated as such by hand
Identifier: P07872
Protein name: Peroxisomal acyl-coenzyme A oxidase 1

Text-mined or predicted regulation:
1. A6HJ62 induces transcription of Acox1 [ExTRI; PMID 16650827]
2. Bmal1 induces transcription of Acox1 [GEREDB; PMID 18317514]
3. Clock induces transcription of Acox1 [GEREDB; PMID 18317514]
4. Nr1i3 (Nuclear receptor subfamily 1 group I member 3) induces transcription of Acox1 [GEREDB; PMID 10660604]
5. Nr2c2 induces transcription of Acox1 [ExTRI; PMID 9556573]
6. Ppard induces transcription of Acox1 [GEREDB; PMID 13130515]
7. Rxra induces transcription of Acox1 [ARACNe-GTEx, GEREDB, KEGG, DoRothEA confidence D; PMID 7548195]
8. Transcription factors without a cited paper, each regulates transcription of Acox1: A0A0G2JSI8 [RegNetwork, TRED, DoRothEA confidence D]; A0A8I5ZMQ8, Fos, Foxa1, Gata2, Gata3, Tfap2c [PAZAR, DoRothEA confidence D]; Hnf4a [ENCODE-proximal, PAZAR, DoRothEA confidence D]; Mbd1, Zfx [ReMap, DoRothEA confidence D]; Mitf [HOCOMOCO, JASPAR, PAZAR, DoRothEA confidence C]